Pentose phosphate pathway - Chryseobacterium shandongense
KEGG pathway csha00030
Organism: Chryseobacterium shandongense (Prokaryotes > Bacteria > Bacteroidota > Chryseobacterium)
Derived from the reference map by orthology, which does not show that the pathway is active here.
Class: Metabolism > Carbohydrate metabolism

Pentose phosphate pathway (Pentose phosphate cycle) (module M00004, complete in this genome):
(1) beta-D-Glucose 6-phosphate => D-Glucono-1,5-lactone 6-phosphate. beta-D-Glucose 6-phosphate + NADP+ <=> D-Glucono-1,5-lactone 6-phosphate + NADPH + H+ (R02736, EC 1.1.1.363, 1.1.1.49). Catalysed by glucose-6-phosphate 1-dehydrogenase: EG350_11770. Alternatively: beta-D-Glucose 6-phosphate + NAD+ <=> D-Glucono-1,5-lactone 6-phosphate + NADH + H+ (R10907, EC 1.1.1.363). Catalysed by glucose-6-phosphate 1-dehydrogenase: EG350_11770.
(2) D-Glucono-1,5-lactone 6-phosphate => 6-Phospho-D-gluconate. D-Glucono-1,5-lactone 6-phosphate + H2O <=> 6-Phospho-D-gluconate (R02035, EC 3.1.1.31). Catalysed by 6-phosphogluconolactonase: pgl (EG350_11765).
(3) 6-Phospho-D-gluconate => D-Ribulose 5-phosphate. 6-Phospho-D-gluconate + NADP+ <=> D-Ribulose 5-phosphate + CO2 + NADPH + H+ (R01528, EC 1.1.1.44). Catalysed by 6-phosphogluconate dehydrogenase: gndA (EG350_11775). Alternatively: 6-Phospho-D-gluconate + NAD+ <=> D-Ribulose 5-phosphate + CO2 + NADH + H+ (R10221, EC 1.1.1.343). Catalysed by 6-phosphogluconate dehydrogenase: gndA.
(4) D-Ribulose 5-phosphate <=> D-Xylulose 5-phosphate (R01529, EC 5.1.3.1). Catalysed by ribulose-phosphate 3-epimerase: EG350_10750.
(5) From the product of step 3: D-Ribulose 5-phosphate <=> D-Ribose 5-phosphate. D-Ribose 5-phosphate <=> D-Ribulose 5-phosphate (R01056, EC 5.3.1.6). Catalysed by ribose 5-phosphate isomerase B: rpiB (EG350_00165).
(6) D-Ribose 5-phosphate + D-Xylulose 5-phosphate <=> Sedoheptulose 7-phosphate + D-Glyceraldehyde 3-phosphate. Sedoheptulose 7-phosphate + D-Glyceraldehyde 3-phosphate <=> D-Ribose 5-phosphate + D-Xylulose 5-phosphate (R01641, EC 2.2.1.1). Catalysed by transketolase: EG350_05085, EG350_05090.
(7) Sedoheptulose 7-phosphate + D-Glyceraldehyde 3-phosphate <=> D-Erythrose 4-phosphate + D-Fructose 6-phosphate (R08575, EC 2.2.1.2). Catalysed by transaldolase: fsa (EG350_09080).
(8) D-Erythrose 4-phosphate + D-Xylulose 5-phosphate <=> D-Fructose 6-phosphate + D-Glyceraldehyde 3-phosphate. D-Fructose 6-phosphate + D-Glyceraldehyde 3-phosphate <=> D-Erythrose 4-phosphate + D-Xylulose 5-phosphate (R01067, EC 2.2.1.1). Catalysed by transketolase: EG350_05085, EG350_05090.
(9) D-Fructose 6-phosphate <=> alpha-D-Glucose 6-phosphate. alpha-D-Glucose 6-phosphate <=> D-Fructose 6-phosphate (R13199, EC 5.3.1.9). Catalysed by glucose-6-phosphate isomerase: EG350_01085.
(10) alpha-D-Glucose 6-phosphate <=> beta-D-Glucose 6-phosphate (R02739, EC 5.3.1.9). Catalysed by glucose-6-phosphate isomerase: EG350_01085.

Formaldehyde assimilation, ribulose monophosphate pathway (module M00345, partly present):
(1) D-Ribulose 5-phosphate + Formaldehyde <=> D-arabino-Hex-3-ulose 6-phosphate. Reaction R05338. No gene is listed for this step.
(2) D-arabino-Hex-3-ulose 6-phosphate <=> D-Fructose 6-phosphate. Reaction R05339. No gene is listed for this step.
(3) D-Fructose 6-phosphate => D-Fructose 1,6-bisphosphate. ATP + D-Fructose 6-phosphate <=> ADP + D-Fructose 1,6-bisphosphate (R00756, EC 2.7.1.11). Catalysed by 6-phosphofructokinase 1: pfkA (EG350_03095).
(4) D-Fructose 1,6-bisphosphate <=> D-Glyceraldehyde 3-phosphate. D-Fructose 1,6-bisphosphate <=> Glycerone phosphate + D-Glyceraldehyde 3-phosphate (R01068, EC 4.1.2.13). Catalysed by fructose-bisphosphate aldolase, class II: EG350_00455.

Further reactions:
* 2-Dehydro-3-deoxy-6-phospho-D-gluconate <=> D-Glyceraldehyde 3-phosphate + Pyruvate (R05605, EC 4.1.2.14). Catalysed by 2-dehydro-3-deoxyphosphogluconate aldolase / (4S)-4-hydroxy-2-oxoglutarate aldolase: EG350_04020.
* D-Ribose 5-phosphate <=> 5-Phospho-alpha-D-ribose 1-diphosphate. ATP + D-Ribose 5-phosphate <=> AMP + 5-Phospho-alpha-D-ribose 1-diphosphate (R01049, EC 2.7.6.1). Catalysed by ribose-phosphate pyrophosphokinase: EG350_00925.
* 2-Dehydro-3-deoxy-D-gluconate => 2-Dehydro-3-deoxy-6-phospho-D-gluconate. ATP + 2-Dehydro-3-deoxy-D-gluconate <=> ADP + 2-Dehydro-3-deoxy-6-phospho-D-gluconate (R01541, EC 2.7.1.45). Catalysed by 2-dehydro-3-deoxygluconokinase: EG350_04015.
* D-Glyceraldehyde 3-phosphate => 3-Phospho-D-glycerate. D-Glyceraldehyde 3-phosphate + NADP+ + H2O <=> 3-Phospho-D-glycerate + NADPH + H+ (R01058, EC 1.2.1.9). Catalysed by glyceraldehyde-3-phosphate dehydrogenase (NADP+): EG350_13115.
* D-Fructose 1,6-bisphosphate => D-Fructose 6-phosphate. D-Fructose 1,6-bisphosphate + H2O <=> D-Fructose 6-phosphate + Orthophosphate (R00762, EC 3.1.3.11). Catalysed by fructose-1,6-bisphosphatase I: EG350_14510.
* alpha-D-Glucose 6-phosphate <=> beta-D-Fructose 6-phosphate (R02740, EC 5.3.1.9). Catalysed by glucose-6-phosphate isomerase: EG350_01085.
* D-Glucono-1,5-lactone => D-Gluconic acid. D-Glucono-1,5-lactone + H2O <=> D-Gluconic acid (R01519, EC 3.1.1.17). Catalysed by gluconolactonase: EG350_13220.
* D-Ribose <=> D-Ribose 5-phosphate. ATP + D-Ribose <=> ADP + D-Ribose 5-phosphate (R01051, EC 2.7.1.15). Catalysed by ribokinase: EG350_15360.
* alpha-D-Ribose 1-phosphate <=> D-Ribose 5-phosphate (R01057, EC 5.4.2.2). Catalysed by phosphoglucomutase: EG350_09695.
* beta-D-Glucose <=> D-Glucono-1,5-lactone. beta-D-Glucose + NAD+ <=> D-Glucono-1,5-lactone + NADH + H+ (R01520, EC 1.1.1.47). Catalysed by glucose 1-dehydrogenase: EG350_04300.
* beta-D-Glucose <=> D-Glucono-1,5-lactone. beta-D-Glucose + NADP+ <=> D-Glucono-1,5-lactone + NADPH + H+ (R01521, EC 1.1.1.47). Catalysed by glucose 1-dehydrogenase: EG350_04300.
* 2-Deoxy-D-ribose 5-phosphate <=> D-Glyceraldehyde 3-phosphate. 2-Deoxy-D-ribose 5-phosphate <=> D-Glyceraldehyde 3-phosphate + Acetaldehyde (R01066, EC 4.1.2.4). Catalysed by deoxyribose-phosphate aldolase: deoC (EG350_03245).
* Deoxyribose <=> 2-Deoxy-D-ribose 5-phosphate. 2-Deoxy-D-ribose 5-phosphate + ADP <=> Deoxyribose + ATP (R02750, EC 2.7.1.15). Catalysed by ribokinase: EG350_15360.

Modules complete in this genome:
* Pentose phosphate pathway (Pentose phosphate cycle) (M00004)
* PRPP biosynthesis, ribose-5P => PRPP (M00005)
* Pentose phosphate pathway, oxidative phase, glucose-6P => ribulose-5P (M00006)
* Pentose phosphate pathway, non-oxidative phase, fructose-6P => ribose-5P (M00007)
* Galacturonate degradation, bacteria, galacturonate => pyruvate + glyceraldehyde-3P (M00631)
